Cobalamine/B12 biosynthesis in Tissierella Yu-01

Genome GCF_029537395.1 (Tissierellia); 17 of 24 orthologous groups present.

- CobF, Precorrin-2 methylase (COG2243; EC 2.1.1.130): P3962_RS06880 (WP_277721557.1, 219 aa)
- CobJ, Precorrin-3B methylase (COG1010; EC 2.1.1.131): P3962_RS06800 (WP_277721542.1, 240 aa)
- CobM, Precorrin-4 methylase (COG2875; EC 2.1.1.133;EC 2.1.1.271): P3962_RS06810 (WP_277721544.1, 254 aa)
- CobK, Precorrin-6x reductase (COG2099; EC 1.3.1.54): P3962_RS06795 (WP_277721541.1, 239 aa)
- CobL, Precorrin-6B methylase 1 (COG2241; EC 2.1.1.132): P3962_RS06820 (WP_277721546.1, 198 aa)
- CobL, Precorrin-6B methylase 2 (COG2242; EC 2.1.1.132): P3962_RS06815 (WP_277721545.1, 184 aa)
- CobH, Precorrin-8X methylmutase CbiC/CobH (COG2082; EC 5.4.99.61): P3962_RS06830 (WP_277721548.1, 206 aa)
- BtuR, ATP:corrinoid adenosyltransferase (COG2109; EC 2.5.1.17): P3962_RS08470 (WP_277718934.1, 171 aa)
- PduO, Cob(II)alamin adenosyltransferase (COG2096; EC 2.5.1.17): P3962_RS08395 (WP_277718912.1, 174 aa), P3962_RS14300 (WP_277720156.1, 175 aa)
- CobQ, Cobyric acid synthase (COG1492; EC 6.3.5.10): P3962_RS06890 (WP_277721559.1, 283 aa)
- CbiB, Cobalamin biosynthesis protein CobD/CbiB (COG1270; EC 6.3.1.10): P3962_RS06885 (WP_277721558.1, 312 aa)
- CobU, Adenosyl cobinamide kinase/adenosyl cobinamide phosphate guanylyltransferase (COG2087; EC 2.7.7.62;EC 2.7.1.156): P3962_RS05495 (WP_277721299.1, 178 aa)
- CobS, Cobalamin synthase CobS (adenosylcobinamide-GDP ribazoletransferase) (COG0368; EC 2.7.8.26): P3962_RS05490 (WP_277721298.1, 245 aa)
- CbiK, Cobalamin biosynthesis protein CbiK, Co2+ chelatase (COG4822; EC 4.99.1.3): P3962_RS06835 (WP_277721549.1, 256 aa)
- CbiG, Cobalt-precorrin 5A hydrolase (COG2073; EC 3.7.1.12): P3962_RS06805 (WP_277721543.1, 342 aa)
- CbiD, Cobalt-precorrin-5B methyltransferase (COG1903; EC 2.1.1.195): P3962_RS06825 (WP_277721547.1, 360 aa)
- CobT, NaMN:DMB phosphoribosyltransferase (COG2038; EC 2.4.2.21): P3962_RS09650 (WP_277719234.1, 378 aa)
Not found in this genome: CysG (COG0007), CobB (COG1797), CobN (COG1429), CobT2 (COG4547), CobY (COG2266), SirB (COG2138), CbiZ (COG1865)
